N-acetylneuraminate degradation in Bombilactobacillus mellis

Class: Amino-sugar metabolism. Proteins placed by automatic annotation (unreviewed entries).

Sub-pathway: D-fructose 6-phosphate from N-acetylneuraminate
Step 5 of 5: glucosamine-6-phosphate deaminase (EC 3.5.99.6). Genes: nagB (JG29_15770, A0A0F4KSN2)
  alpha-D-glucosamine 6-phosphate + H2O = beta-D-fructose 6-phosphate + NH4(+) [RHEA:12172]
